Glutathione metabolism in Tritonibacter horizontis

Class: Sulfur metabolism. Proteins placed by automatic annotation (unreviewed entries).

Member: glutathione gamma-glutamate hydrolase (EC 3.4.19.13); gamma-glutamyltransferase (EC 2.3.2.2). Genes: ggt (TRIHO_19440, A0A132BZB9)
  glutathione + H2O = L-cysteinylglycine + L-glutamate [RHEA:28807]
  an N-terminal (5-L-glutamyl)-[peptide] + an alpha-amino acid = 5-L-glutamyl amino acid + an N-terminal L-alpha-aminoacyl-[peptide] [RHEA:23904]
  an S-substituted glutathione + H2O = an S-substituted L-cysteinylglycine + L-glutamate [RHEA:59468]
